MapMan bin: Coenzyme metabolism > coenzyme A biosynthesis > phosphopantothenoylcysteine decarboxylase
Species: Helianthus annuus
Database: MapMan bin assignment (PLAZA 5.0)
Identifier: 7.4.4
Parent bin: Coenzyme metabolism > coenzyme A biosynthesis

Genes assigned to this bin (2):
- HanXRQChr02g0035121
- HanXRQChr04g0100751
